Organism: Homo sapiens
Evidence: text mining, prediction, high-throughput screens or automatic expansion of pathway diagrams; not curated as such by hand

Text-mined or predicted regulation:
1. Transcription factors without a cited paper, each regulates transcription of [this gene product]: STAT1, ZNF263 [PAZAR, DoRothEA confidence D]

Target: PNMA8B
Identifier: Q9ULN7
Protein name: Paraneoplastic antigen-like protein 8B